Response to iron deficiency

Organism: Cynara cardunculus var. scolymus
Source: Plant Reactome R-CCD-9025714

Inferred computationally, by protein orthology, from the curated rice pathway; names of forms and residue numbers follow that pathway's proteins.

Parent pathway: Inorganic nutrients metabolism
Sub-pathways:
- Mugineic acid biosynthesis (followed by: Iron uptake and transport in root vascular system)
- Iron uptake and transport in root vascular system

Members (sub-pathways included) (7): Ccrd_001506, Ccrd_003171, Ccrd_005930, Ccrd_009554, Ccrd_022183, Ccrd_024179, Ccrd_025247